Nitrogen metabolism - Rhizobium phaseoli
KEGG pathway rpha00910
Organism: Rhizobium phaseoli (Prokaryotes > Bacteria > Alphaproteobacteria > Rhizobium)
Derived from the reference map by orthology, which does not show that the pathway is active here.
Class: Metabolism > Energy metabolism

Assimilatory nitrate reduction, nitrate => ammonia (module M00531, complete in this genome)
(1) Nitrate <=> Nitrite. Nitrite + Acceptor + H2O <=> Nitrate + Reduced acceptor (R00798, EC 1.7.99.-). Catalysed by assimilatory nitrate reductase catalytic subunit: nasA (AMC79_CH01915).
(2) Nitrite => Ammonia. Ammonia + 3 NAD+ + 2 H2O <=> Nitrite + 3 NADH + 3 H+ (R00787, EC 1.7.1.4). Catalysed by nitrite reductase [NAD(P)H] small subunit: nirD (AMC79_CH01916); nitrite reductase [NAD(P)H] large subunit: nirB (AMC79_CH01917). Alternatively: Ammonia + 3 NADP+ + 2 H2O <=> Nitrite + 3 NADPH + 3 H+ (R00789, EC 1.7.1.4). Catalysed by nitrite reductase [NAD(P)H] small subunit: nirD; nitrite reductase [NAD(P)H] large subunit: nirB.

Denitrification, nitrate => nitrogen (module M00529, partly present)
(1) Nitrate <=> Nitrite. Reaction R00798 (nasA), as in step 1 of module M00531.
(2) Nitrite => Nitric oxide. Nitric oxide + H2O + Ferricytochrome c <=> Nitrite + Ferrocytochrome c + H+ (R00783, EC 1.7.2.1). Catalysed by nitrite reductase (NO-forming): nirK (AMC79_PA00191). Alternatively: Nitric oxide + H2O + Oxidized azurin <=> Nitrite + Reduced azurin + H+ (R00785, EC 1.7.2.1). Catalysed by nitrite reductase (NO-forming): nirK.
(3) Nitric oxide => Nitrous oxide. 2 Nitric oxide + 2 Ferrocytochrome c + 2 H+ <=> Nitrous oxide + 2 Ferricytochrome c + H2O (R00294, EC 1.7.2.5). Catalysed by nitric oxide reductase subunit C: norC (AMC79_PA00181); nitric oxide reductase subunit B: norB (AMC79_PA00182).
(4) Nitrous oxide => Nitrogen. Reaction R02804. No gene is listed for this step.

Further reactions
* Nitrogen => Ammonia. 16 ATP + Nitrogen + 8 Reduced ferredoxin + 8 H+ + 16 H2O <=> 16 Orthophosphate + 16 ADP + 8 Oxidized ferredoxin + 2 Ammonia + Hydrogen (R05185, EC 1.18.6.1). Catalysed by nitrogenase molybdenum-iron protein alpha chain: nifD-1 (AMC79_PC00238), nifD-2 (AMC79_PC00327); nitrogenase iron protein NifH: nifH-2 (AMC79_PC00288), nifH-3 (AMC79_PC00328), nifH-1 (AMC79_PC00239); nitrogenase molybdenum-iron protein beta chain: nifK-2 (AMC79_PC00326), nifK-1 (AMC79_PC00237).
* Carbamoyl phosphate => Carbamate. ATP + Carbamate <=> ADP + Carbamoyl phosphate (R01395, EC 2.7.2.2). Catalysed by carbamate kinase: arcC (AMC79_CH00129).
* Ammonia => L-Glutamine. ATP + L-Glutamate + Ammonia <=> ADP + Orthophosphate + L-Glutamine (R00253, EC 6.3.1.2). Catalysed by glutamine synthetase: glnII (AMC79_CH03264), AMC79_CH01366, glnA (AMC79_CH02226), AMC79_CH03053, AMC79_CH00752.
* L-Glutamate <=> Ammonia. L-Glutamate + NAD+ + H2O <=> 2-Oxoglutarate + Ammonia + NADH + H+ (R00243, EC 1.4.1.2). Catalysed by glutamate dehydrogenase: gdhB (AMC79_CH04328).
* L-Glutamate <=> Ammonia. L-Glutamate + NADP+ + H2O <=> 2-Oxoglutarate + Ammonia + NADPH + H+ (R00248, EC 1.4.1.13). Catalysed by glutamate synthase (NADPH) large chain: gltB (AMC79_CH03743); glutamate synthase (NADPH) small chain: gltD (AMC79_CH03742).
* L-Glutamine => L-Glutamate. 2 L-Glutamate + NADP+ <=> L-Glutamine + 2-Oxoglutarate + NADPH + H+ (R00114, EC 1.4.1.13). Catalysed by glutamate synthase (NADPH) large chain: gltB; glutamate synthase (NADPH) small chain: gltD.
* CO2 => HCO3-. HCO3- + H+ <=> CO2 + H2O (R10092, EC 4.2.1.1). Catalysed by carbonic anhydrase: AMC79_PC00228, AMC79_CH04325.
* 2-Nitropropane => Nitrite. Ethylnitronate + Oxygen + Reduced FMN <=> Acetaldehyde + Nitrite + FMN + H2O (R00025, EC 1.13.12.16). Catalysed by nitronate monooxygenase: AMC79_CH00544.
* Formamide => Ammonia + Formate. Formamide + H2O <=> Formate + Ammonia (R00524, EC 3.5.1.49). Catalysed by formamidase: amiF (AMC79_PD00101).

Other genes on the map
* AMC79_CH01918: nitrate/nitrite ABC transporter permease NarK-like protein [K02575]
* nrtA (AMC79_PD00668): nitrate ABC transporter substrate-binding protein NrtA [K15576]
* nrtB (AMC79_PD00669): nitrate ABC transporter permease protein NrtB [K15577]
* nrtCD (AMC79_PD00670): nitrate ABC transporter ATP-binding protein NrtCD [K15578; EC 7.3.2.4]

Modules complete in this genome
* Assimilatory nitrate reduction, nitrate => ammonia (M00531)
* Nitrogen fixation, nitrogen => ammonia (M00175)
